alpha-Linolenic acid metabolism - Streptomyces griseus
KEGG pathway sgr00592
Organism: Streptomyces griseus (Prokaryotes > Bacteria > Actinomycetota > Streptomyces)
Derived from the reference map by orthology, which does not show that the pathway is active here.
Class: Metabolism > Lipid metabolism

[Reactions]
  OPC8-CoA => trans-2-Enoyl-OPC8-CoA. OPC8-CoA + FAD <=> trans-2-Enoyl-OPC8-CoA + FADH2 (R07888, EC 1.3.3.6). Catalysed by acyl-CoA oxidase: SGR_142, SGR_6404, SGR_6637.
  3-Oxo-OPC8-CoA => OPC6-CoA. OPC6-CoA + Acetyl-CoA <=> CoA + 3-Oxo-OPC8-CoA (R07891, EC 2.3.1.16). Catalysed by acetyl-CoA acyltransferase: SGR_1477, SGR_5170, SGR_5204, SGR_5494.
  OPC6-CoA => trans-2-Enoyl-OPC6-CoA. OPC6-CoA + FAD <=> trans-2-Enoyl-OPC6-CoA + FADH2 (R07892, EC 1.3.3.6). Catalysed by acyl-CoA oxidase: SGR_142, SGR_6404, SGR_6637.
  3-Oxo-OPC6-CoA => OPC4-CoA. OPC4-CoA + Acetyl-CoA <=> CoA + 3-Oxo-OPC6-CoA (R07895, EC 2.3.1.16). Catalysed by acetyl-CoA acyltransferase: SGR_1477, SGR_5170, SGR_5204, SGR_5494.
  OPC4-CoA => trans-2-Enoyl-OPC4-CoA. OPC4-CoA + FAD <=> trans-2-Enoyl-OPC4-CoA + FADH2 (R07896, EC 1.3.3.6). Catalysed by acyl-CoA oxidase: SGR_142, SGR_6404, SGR_6637.
  3-Oxo-OPC4-CoA => (+)-7-Isojasmonic acid CoA. (+)-7-Isojasmonic acid CoA + Acetyl-CoA <=> CoA + 3-Oxo-OPC4-CoA (R07899, EC 2.3.1.16). Catalysed by acetyl-CoA acyltransferase: SGR_1477, SGR_5170, SGR_5204, SGR_5494.
